Responses to stimuli: biotic stimuli and stresses

Organism: Marchantia polymorpha
Source: Plant Reactome R-MPO-9612650; GO: response to stimulus (GO:0050896)

Inferred computationally, by protein orthology, from the curated rice pathway; names of forms and residue numbers follow that pathway's proteins.

Sub-pathways:
- Recognition of fungal and bacterial pathogens and immunity response

Genes (sub-pathways included) (3): Mp5g12560, Mp5g22430, Mp8g09680